EMBL GEMs Hydrogenibacillus schlegelii MA 48: Cofactor and Prosthetic Group Biosynthesis
Organism: Hydrogenibacillus schlegelii MA 48
97 reactions and 87 genes.
The model file names no subsystems; reactions are grouped by the subsystem or pathway that their identifiers have in BiGG, VMH, KEGG or MetaCyc, so a group may be only a fragment of its pathway.

reaction | equation | compartment | EC | gene rule | PMID
5DOAN: 5'-deoxyadenosine nuclosidase | 5'-Deoxyadenosine + H2O → 5'-deoxyribose + Adenine | cytosol | - | - | -
ADCS: 4-amino-4-deoxychorismate synthase | Chorismate + L-Glutamine → 4-amino-4-deoxychorismate + L-Glutamate | cytosol | 2.6.1.85 | WP_066199952.1 or (WP_066200858.1 and WP_066200861.1) | -
ADCL: 4-aminobenzoate synthase | 4-amino-4-deoxychorismate → 4-Aminobenzoate + H+ + Pyruvate | cytosol | 4.1.3.38 | WP_066199952.1 or WP_066200855.1 or WP_082910420.1 | -
DHPS2: Dihydropteroate synthase | 4-Aminobenzoate + 6-hydroxymethyl-dihydropterin pyrophosphate → Dihydropteroate + Diphosphate | cytosol | 2.5.1.15 | WP_066201192.1 | -
DHFS: Dihydrofolate synthase | ATP + Dihydropteroate + L-Glutamate → ADP + 7,8-Dihydrofolate + H+ + Phosphate | cytosol | 6.3.2.17 | WP_066199279.1 or WP_082718493.1 | -
DHFR: Dihydrofolate reductase | 7,8-Dihydrofolate + H+ + NADPH ⇌ NADP+ + 5,6,7,8-Tetrahydrofolate | cytosol | 1.5.1.3 | WP_066200540.1 | -
DXPS: 1-deoxy-D-xylulose 5-phosphate synthase | Glyceraldehyde 3-phosphate + H+ + Pyruvate → CO2 + 1-deoxy-D-xylulose 5-phosphate | cytosol | 2.2.1.7 | WP_066203799.1 | -
DXPRIi: 1-deoxy-D-xylulose reductoisomerase | 1-deoxy-D-xylulose 5-phosphate + H+ + NADPH → 2-C-methyl-D-erythritol 4-phosphate + NADP+ | cytosol | 1.1.1.267 | WP_066200309.1 | -
MEPCT: 2-C-methyl-D-erythritol 4-phosphate cytidylyltransferase | 2-C-methyl-D-erythritol 4-phosphate + CTP + H+ → 4-(cytidine 5'-diphospho)-2-C-methyl-D-erythritol + Diphosphate | cytosol | 2.7.7.60 | WP_082718118.1 | -
CDPMEK: 4-(cytidine 5'-diphospho)-2-C-methyl-D-erythritol kinase | 4-(cytidine 5'-diphospho)-2-C-methyl-D-erythritol + ATP → 2-phospho-4-(cytidine 5'-diphospho)-2-C-methyl-D-erythritol + ADP + H+ | cytosol | 2.7.1.148 | WP_066201271.1 | -
MECDPS: 2-C-methyl-D-erythritol 2,4-cyclodiphosphate synthase | 2-phospho-4-(cytidine 5'-diphospho)-2-C-methyl-D-erythritol → 2-C-methyl-D-erythritol 2,4-cyclodiphosphate + CMP | cytosol | 4.6.1.12 | WP_066200381.1 | -
MECDPDH2: 2C-methyl-D-erythritol 2,4 cyclodiphosphate dehydratase | 2-C-methyl-D-erythritol 2,4-cyclodiphosphate + NADH → 1-hydroxy-2-methyl-2-(E)-butenyl 4-diphosphate + H2O + NAD+ | cytosol | - | WP_082718535.1 | -
DMPPS: 1-hydroxy-2-methyl-2-(E)-butenyl 4-diphosphate reductase (dmpp) | H+ + 1-hydroxy-2-methyl-2-(E)-butenyl 4-diphosphate + NADH → Dimethylallyl diphosphate + H2O + NAD+ | cytosol | 1.17.1.2 | WP_066199298.1 or WP_066441596.1 | -
DMATT: Dimethylallyltranstransferase | Dimethylallyl diphosphate + Isopentenyl diphosphate → Geranyl diphosphate + Diphosphate | cytosol | 2.5.1.1 | WP_066203802.1 | -
GRTT: Geranyltranstransferase | Geranyl diphosphate + Isopentenyl diphosphate → Farnesyl diphosphate + Diphosphate | cytosol | 2.5.1.10 | WP_066203802.1 | -
HEMEOS: Heme O synthase | Farnesyl diphosphate + H2O + Protoheme → Heme O + Diphosphate | cytosol | 2.5.1.- | WP_066442120.1 | -
OCTDPS: Octaprenyl pyrophosphate synthase | Farnesyl diphosphate + 5 Isopentenyl diphosphate → All-trans-Octaprenyl diphosphate + 5 Diphosphate | cytosol | 2.5.1.90 | - | -
DHNAOT4: 1,4-dihydroxy-2-naphthoate octaprenyltransferase | 1,4-Dihydroxy-2-naphthoate + H+ + All-trans-Octaprenyl diphosphate → 2-Demethylmenaquinol 8 + CO2 + Diphosphate | cytosol | 2.5.1.74 | WP_066197738.1 and WP_066198050.1 | -
IPDPS: 1-hydroxy-2-methyl-2-(E)-butenyl 4-diphosphate reductase (ipdp) | H+ + 1-hydroxy-2-methyl-2-(E)-butenyl 4-diphosphate + NADH → H2O + Isopentenyl diphosphate + NAD+ | cytosol | 1.17.1.2 | WP_066199298.1 or WP_066441596.1 | -
THZPSN: Thiazole phosphate synthesis | ATP + L-Cysteine + 1-deoxy-D-xylulose 5-phosphate + L-Tyrosine → 4-Methyl-5-(2-phosphoethyl)-thiazole + L-Alanine + AMP + CO2 + H+ + H2O + Diphosphate + 4-Hydroxy-benzyl alcohol | cytosol | - | WP_066197678.1 | -
TMPPP: Thiamine-phosphate diphosphorylase | 2-Methyl-4-amino-5-hydroxymethylpyrimidine diphosphate + 4-Methyl-5-(2-phosphoethyl)-thiazole + H+ → Diphosphate + Thiamin monophosphate | cytosol | 2.5.1.3 | WP_066203424.1 or WP_082718227.1 | -
TMPK: Thiamine-phosphate kinase | ATP + Thiamin monophosphate → ADP + Thiamine diphosphate | cytosol | 2.7.4.16 | - | -
THMDP: Acidphosphatase | 2 H2O + Thiamine diphosphate → H+ + 2 Phosphate + Thiamin | cytosol | 3.1.3.2 | - | -
GLUTRS: Glutamyl-tRNA synthetase | ATP + L-Glutamate + TRNA (Glu) → AMP + L-Glutamyl-tRNA(Glu) + Diphosphate | cytosol | 6.1.1.24 | WP_066200386.1 or WP_066202078.1 | -
GLUTRR: Glutamyl-tRNA reductase | L-Glutamyl-tRNA(Glu) + H+ + NADPH → L-Glutamate 1-semialdehyde + NADP+ + TRNA (Glu) | cytosol | 1.2.1.70 | WP_066199327.1 | -
G1SAT: Glutamate-1-semialdehyde aminotransferase | L-Glutamate 1-semialdehyde ⇌ 5-Amino-4-oxopentanoate | cytosol | 5.4.3.8 | WP_066199388.1 or WP_082718475.1 | -
PPBNGS: Porphobilinogen synthase | 2 5-Amino-4-oxopentanoate → H+ + 2 H2O + Porphobilinogen | cytosol | 4.2.1.24 | WP_082718333.1 | -
HMBS: Hydroxymethylbilane synthase | H2O + 4 Porphobilinogen → Hydroxymethylbilane + 4 Ammonium | cytosol | 4.3.1.8 | WP_066199319.1 | -
UPP3S: Uroporphyrinogen-III synthase | Hydroxymethylbilane → H2O + Uroporphyrinogen III | cytosol | 4.2.1.75 | WP_066199316.1 or WP_066200522.1 | -
UPPDC1: Uroporphyrinogen decarboxylase (uroporphyrinogen III) | 4 H+ + Uroporphyrinogen III → 4 CO2 + Coproporphyrinogen III | cytosol | 4.1.1.37 | WP_066201447.1 | -
CPPPGO: Coproporphyrinogen oxidase (O2 required) | Coproporphyrinogen III + 2 H+ + O2 → 2 CO2 + 2 H2O + Protoporphyrinogen IX | cytosol | 1.3.3.3 | WP_082910446.1 | -
PPPGO: Protoporphyrinogen oxidase (aerobic) | 1.5 O2 + Protoporphyrinogen IX → 3 H2O + Protoporphyrin | cytosol | 1.3.3.4 | WP_066201452.1 | -
FCLT: Ferrochelatase | Fe2+ + Protoporphyrin → 2 H+ + Protoheme | cytosol | 4.99.1.1 | WP_066201449.1 | -
AMMQT8_2: S-adenosylmethione:2-demethylmenaquinone methyltransferase | 2-Demethylmenaquinone 8 + S-Adenosyl-L-methionine → S-Adenosyl-L-homocysteine + H+ + Menaquinone 8 | cytosol | - | - | -
ASPO4: L-aspartate oxidase | L-Aspartate + Menaquinone 8 → H+ + Iminoaspartate + Menaquinol 8 | cytosol | - | WP_066197500.1 | -
QULNS: Quinolinate synthase | Dihydroxyacetone phosphate + Iminoaspartate → 2 H2O + Phosphate + Quinolinate | cytosol | 2.5.1.72 | WP_066197504.1 | -
NNDPR: Nicotinate-nucleotide diphosphorylase (carboxylating) | 2 H+ + 5-Phospho-alpha-D-ribose 1-diphosphate + Quinolinate → CO2 + Nicotinate D-ribonucleotide + Diphosphate | cytosol | 2.4.2.19 | WP_066198010.1 or WP_066201796.1 | -
AMPMS: 4-amino-2-methyl-5-phosphomethylpyrimidine synthetase | 5-amino-1-(5-phospho-D-ribosyl)imidazole + H2O → 4-Amino-2-methyl-5-phosphomethylpyrimidine + 2 Formate + 4 H+ | cytosol | - | WP_066202504.1 | -
PMPK: Phosphomethylpyrimidine kinase | 4-Amino-2-methyl-5-phosphomethylpyrimidine + ATP → 2-Methyl-4-amino-5-hydroxymethylpyrimidine diphosphate + ADP | cytosol | 2.7.4.7 | WP_066203424.1 | -
2MAHMP: 2-Methyl-4-amino-5-hydroxymethylpyrimidine diphosphatase | 2-Methyl-4-amino-5-hydroxymethylpyrimidine diphosphate + H2O → 4-Amino-2-methyl-5-phosphomethylpyrimidine + H+ + Phosphate | cytosol | - | WP_066441942.1 | -
AMPMS2: 4-amino-2-methyl-5-phosphomethylpyrimidine synthetase | 5-amino-1-(5-phospho-D-ribosyl)imidazole + H2O + NAD+ → 4-Amino-2-methyl-5-phosphomethylpyrimidine + 2 Formate + 3 H+ + NADH | cytosol | - | WP_066202504.1 | -
ASP1DC: Aspartate 1-decarboxylase | L-Aspartate + H+ → Beta-Alanine + CO2 | cytosol | 4.1.1.15 | WP_066198819.1 | -
PANTS: Pantothenate synthase | Beta-Alanine + ATP + (R)-Pantoate → AMP + H+ + (R)-Pantothenate + Diphosphate | cytosol | 6.3.2.1 | WP_066198815.1 | -
PNTK: Pantothenate kinase | ATP + (R)-Pantothenate → D-4'-Phosphopantothenate + ADP + H+ | cytosol | 2.7.1.33 | WP_066201198.1 | -
PPNCL2: Phosphopantothenate-cysteine ligase | D-4'-Phosphopantothenate + CTP + L-Cysteine → N-((R)-4-Phosphopantothenoyl)-L-cysteine + CMP + H+ + Diphosphate | cytosol | 6.3.2.5 | WP_082718415.1 | -
PPCDC: Phosphopantothenoylcysteine decarboxylase | N-((R)-4-Phosphopantothenoyl)-L-cysteine + H+ → CO2 + Pantetheine 4'-phosphate | cytosol | 4.1.1.36 | WP_082718415.1 | -
PTPATi: Pantetheine-phosphate adenylyltransferase | ATP + H+ + Pantetheine 4'-phosphate → Dephospho-CoA + Diphosphate | cytosol | 2.7.7.3 | WP_066202051.1 | -
DPCOAK: Dephospho-CoA kinase | ATP + Dephospho-CoA → ADP + CoA + H+ | cytosol | 2.7.1.24 | WP_066203666.1 | -
ASPO3: L-aspartate oxidase | L-Aspartate + Ubiquinone-8 → H+ + Iminoaspartate + Ubiquinol-8 | cytosol | - | WP_066197500.1 | -
ASPO5: L-aspartate oxidase | L-Aspartate + Fumarate → H+ + Iminoaspartate + Succinate | cytosol | 1.5.99 | WP_066197500.1 | -
ASPO6: L-aspartate oxidase | L-Aspartate + O2 → H+ + Hydrogen peroxide + Iminoaspartate | cytosol | 1.4.3.16 | WP_066197500.1 | -
BTS3r: Biotin synthase | Dethiobiotin + 2 Sulfur ⇌ Biotin + Hydrogen sulfide | cytosol | 2.8.1.6 | - | -
CPMPS: Cyclic pyranopterin monophosphate synthase | GTP + H2O → Cyclic pyranopterin monophosphate + Diphosphate | cytosol | 4.1.99.18 | WP_066197386.1 and WP_066199946.1 | -
MPTS: Molybdopterin synthase | Cyclic pyranopterin monophosphate + Cu2+ + 2 MoaD Protein with thiocarboxylate → 5 H+ + 2 MoaD Protein with carboxylate + Molybdopterin | cytosol | - | - | -
MPTSS: Molybdopterin synthase sulfurylase | ATP + H+ + MoaD Protein with carboxylate → MoaD Protein with bound AMP + Diphosphate | cytosol | - | - | -
MOADSUx: MoaD sulfuration (nadh, assumed) | IscS with bound sulfur + MoaD Protein with bound AMP + NADH → AMP + IscS sulfur acceptor protein + MoaD Protein with thiocarboxylate + NAD+ | cytosol | - | - | -
ICYSDS: ISC Cysteine desulfuration | L-Cysteine + IscS sulfur acceptor protein → L-Alanine + IscS with bound sulfur | cytosol | - | WP_066197706.1 or WP_066199778.1 | -
MPTAT: Molybdopterin adenylyltransferase | ATP + H+ + Molybdopterin → Adenylated molybdopterin + Diphosphate | cytosol | 2.7.7.75 | WP_066199220.1 | -
BMOCOS: Bis-molybdenum cofactor synthase | Molybdenum cofactor + Adenylated molybdopterin → AMP + Bis-molybdenum cofactor + Cu2+ | cytosol | - | WP_066197439.1 or WP_066442293.1 | -
BMOGDS1: Bis-molybdopterin guanine dinucleotide synthase (single GDP) | Bis-molybdenum cofactor + GTP + H+ → Bis-molybdopterin mono-guanine dinucleotide + Diphosphate | cytosol | - | WP_082910413.1 | -
BMOGDS2: Bis-molybdopterin guanine dinucleotide synthase | Bis-molybdopterin mono-guanine dinucleotide + GTP + H+ → Bis-molybdopterin guanine dinucleotide + Diphosphate | cytosol | - | WP_082910413.1 | -
MOCOS: Molybdenum cofactor synthase | 2 H+ + Molybdate + Adenylated molybdopterin → AMP + Cu2+ + H2O + Molybdenum cofactor | cytosol | - | WP_066197439.1 or WP_066442293.1 | -
DB4PS: 3,4-Dihydroxy-2-butanone-4-phosphate synthase | D-Ribulose 5-phosphate → 3,4-dihydroxy-2-butanone 4-phosphate + Formate + H+ | cytosol | 4.1.99.12 | WP_066201440.1 | -
RBFSa: Riboflavin synthase | 4-(1-D-Ribitylamino)-5-aminouracil + 3,4-dihydroxy-2-butanone 4-phosphate → 6,7-Dimethyl-8-(1-D-ribityl)lumazine + 2 H2O + Phosphate | cytosol | 2.5.1.78 | WP_066201443.1 or (WP_066201443.1 and WP_066201683.1) | -
RBFSb: Riboflavin synthase | 2 6,7-Dimethyl-8-(1-D-ribityl)lumazine → 4-(1-D-Ribitylamino)-5-aminouracil + Riboflavin | cytosol | 2.5.1.9 | WP_066201443.1 or WP_066201683.1 or (WP_066201443.1 and WP_066201683.1) | -
RBFK: Riboflavin kinase | ATP + Riboflavin → ADP + FMN + H+ | cytosol | 2.7.1.26 | WP_082910527.1 | -
FMNAT: FMN adenylyltransferase | ATP + FMN + H+ → FAD + Diphosphate | cytosol | 2.7.7.2 | WP_082910527.1 | -
FMNRx: FMN reductase | FMN + H+ + NADH → Reduced FMN + NAD+ | cytosol | 1.5.1.42 | WP_066203099.1 | -
FADRx: FAD reductase | FAD + H+ + NADH → FADH2 + NAD+ | cytosol | 1.5.1.45 | WP_066198590.1 | -
GTHOr: Glutathione oxidoreductase | Oxidized glutathione + H+ + NADPH ⇌ 2 Reduced glutathione + NADP+ | cytosol | 1.8.1.7 | - | -
GTPCI: GTP cyclohydrolase I | GTP + H2O → 2-Amino-4-hydroxy-6-(erythro-1,2,3-trihydroxypropyl)dihydropteridine triphosphate + Formate + H+ | cytosol | 3.5.4.16 | WP_066197752.1 or WP_066198992.1 | -
DNTPPA: Dihydroneopterin triphosphate pyrophosphatase | 2-Amino-4-hydroxy-6-(erythro-1,2,3-trihydroxypropyl)dihydropteridine triphosphate + H2O → Dihydroneopterin monophosphate + H+ + Diphosphate | cytosol | 3.6.1.67 | WP_066199415.1 or WP_066202451.1 or WP_066203155.1 | -
DNMPPA: Dihydroneopterin monophosphate dephosphorylase | Dihydroneopterin monophosphate + H2O → Dihydroneopterin + Phosphate | cytosol | 3.6.1.- | WP_066202451.1 | -
DHNPA2r: Dihydroneopterin aldolase reversible | Dihydroneopterin ⇌ 6-hydroxymethyl dihydropterin + Glycolaldehyde | cytosol | 4.1.2.25 | WP_066201490.1 or WP_066442016.1 | -
HPPK2: 6-hydroxymethyl-dihydropterin pyrophosphokinase | 6-hydroxymethyl dihydropterin + ATP → 6-hydroxymethyl-dihydropterin pyrophosphate + AMP + H+ | cytosol | 2.7.6.3 | WP_066201188.1 | -
GTPCII2: GTP cyclohydrolase II (25drapp) | GTP + 3 H2O → 2,5-Diamino-6-(ribosylamino)-4-(3H)-pyrimidinone 5'-phosphate + Formate + 2 H+ + Diphosphate | cytosol | 3.5.4.25 | WP_066201440.1 | -
DHPPDA2: Diaminohydroxyphosphoribosylaminopryrimidine deaminase (25drapp) | 2,5-Diamino-6-(ribosylamino)-4-(3H)-pyrimidinone 5'-phosphate + H+ + H2O → 5-Amino-6-(5'-phosphoribosylamino)uracil + Ammonium | cytosol | 3.5.4.26 | WP_066201436.1 | -
APRAUR: 5-amino-6-(5-phosphoribosylamino)uracil reductase | 5-Amino-6-(5'-phosphoribosylamino)uracil + H+ + NADPH → 5-Amino-6-(5'-phosphoribitylamino)uracil + NADP+ | cytosol | 1.1.1.193 | WP_066201436.1 | -
PMDPHT: Pyrimidine phosphatase | 5-Amino-6-(5'-phosphoribitylamino)uracil + H2O → 4-(1-D-Ribitylamino)-5-aminouracil + Phosphate | cytosol | 3.1.3.- | - | -
GTPDPK: GTP diphosphokinase | ATP + GTP → AMP + Guanosine 3'-diphosphate 5'-triphosphate + H+ | cytosol | 2.7.6.5 | WP_066198612.1 | -
GDPTPDP: Guanosine 3'-diphosphate 5'-triphosphate 3'-diphosphatase | Guanosine 3'-diphosphate 5'-triphosphate + H2O → GTP + Diphosphate | cytosol | 3.1.7.2 | - | -
HETZK: Hydroxyethylthiazole kinase | 4-Methyl-5-(2-hydroxyethyl)-thiazole + ATP → 4-Methyl-5-(2-phosphoethyl)-thiazole + ADP + H+ | cytosol | 2.7.1.50 | WP_066203418.1 | -
HMPK1: Hydroxymethylpyrimidine kinase (ATP) | 4-Amino-5-hydroxymethyl-2-methylpyrimidine + ATP → 4-Amino-2-methyl-5-phosphomethylpyrimidine + ADP + H+ | cytosol | 2.7.1.49 | WP_066203424.1 | -
MOHMT: 3-methyl-2-oxobutanoate hydroxymethyltransferase | 3-Methyl-2-oxobutanoate + H2O + 5,10-Methylenetetrahydrofolate → 2-Dehydropantoate + 5,6,7,8-Tetrahydrofolate | cytosol | 2.1.2.11 | WP_082910447.1 | -
DPR: 2-dehydropantoate 2-reductase | 2-Dehydropantoate + H+ + NADPH → NADP+ + (R)-Pantoate | cytosol | 1.1.1.169 | WP_066197312.1 or WP_066198364.1 | -
NADDP: NAD diphosphatase | H2O + NAD+ → AMP + 2 H+ + NMN | cytosol | 3.6.1.9 | WP_066203327.1 | -
NMNAT: Nicotinamide-nucleotide adenylyltransferase | ATP + H+ + NMN → NAD+ + Diphosphate | cytosol | 2.7.7.18 | WP_066202242.1 | -
NADK: NAD kinase | ATP + NAD+ → ADP + H+ + NADP+ | cytosol | 2.7.1.23 | WP_066202670.1 | -
NADS1: NAD synthase (nh3) | ATP + Deamino-NAD+ + Ammonium → AMP + H+ + NAD+ + Diphosphate | cytosol | 6.3.1.5 | WP_066198508.1 or WP_066200785.1 | -
NMNR: Nmn hydrolysis | H2O + NMN → Phosphate + N Ribosylnicotinamide C11H15N2O5 | extracellular space | 3.1.3.5 | WP_082718489.1 | -
NNAM: Nicotinamidase | H2O + Nicotinamide → Nicotinate + Ammonium | cytosol | 3.5.1.19 | WP_066200226.1 | -
4HTHRK: 4-Hydroxy-L-threonine kinase | 4-Hydroxy-L-threonine + ATP → ADP + H+ + O-Phospho-4-hydroxy-L-threonine | cytosol | 2.7.1 | - | -
4HTHRS: 4-Hydroxy-L-threonine synthase | H2O + O-Phospho-4-hydroxy-L-threonine → 4-Hydroxy-L-threonine + Phosphate | cytosol | 4.2.3.1 | WP_066198497.1 | -
ALATA_D2: D-alanine transaminase | D-Alanine + Pyridoxal 5'-phosphate → Pyridoxamine 5'-phosphate + Pyruvate | cytosol | - | - | -
PYAM5PO: Pyridoxamine 5'-phosphate oxidase | H2O + O2 + Pyridoxamine 5'-phosphate → Hydrogen peroxide + Ammonium + Pyridoxal 5'-phosphate | cytosol | 1.4.3.5 | WP_082718297.1 | -
FESD1s: Iron-sulfur cluster damage (peroxide, spontaneous) | 2 [4Fe-4S] iron-sulfur cluster + 2 H+ + Hydrogen peroxide → 2 [3Fe-4S] damaged iron-sulfur cluster + 2 Fe3+ + 2 H2O | cytosol | - | none (spontaneous) | -
FESR: Iron-sulfur cluster repair | [3Fe-4S] damaged iron-sulfur cluster + Fe2+ → [4Fe-4S] iron-sulfur cluster | cytosol | - | WP_066201006.1 | -